A KEGG organism pathway
Organism: Phyllostomus hastatus (greater spear-nosed bat) (Eukaryotes > Animals > Mammals > Chiroptera)
Derived from the reference map by orthology, which does not show that the pathway is active here.

[Interactions and regulation (reference wiring, genes placed by orthology)]
  HRAS activates BRAF/RAF1/ARAF.
  BRAF/RAF1/ARAF activates MAP2K1/MAP2K2 by phosphorylation.
  MAP2K1/MAP2K2 activates MAPK1/MAPK3 by phosphorylation.
  MAPK1/MAPK3 activates RPS6KA5 by phosphorylation.
  FGFR3 acts indirectly on HRAS/KRAS/NRAS.
  HRAS/KRAS/NRAS activates BRAF/RAF1/ARAF.
  RASSF1 has lost its interaction with HRAS/KRAS/NRAS.
  DAPK2/DAPK3/DAPK1 has lost its interaction with MAPK1/MAPK3.
  123820004 [CDKN2A] has lost its interaction with MDM2.
  MDM2 inhibits TP53.
  CDKN1A has lost its interaction with the complex of CDK4 + CCND1.
  The complex of CDK4 + CCND1 phosphorylates RB1.
  123820004 [CDKN2A] has lost its interaction with the complex of CDK4 + CCND1.
  E2F1/E2F2/E2F3 dissociates from RB1.
  EGF activates ERBB2 and EGFR.

[Genes]
  TYMP (123816030): LOW QUALITY PROTEIN: thymidine phosphorylase [K00758; EC 2.4.2.4]
  MMP1 (123805463): matrix metalloproteinase-1 (interstitial collagenase) [K01388; EC 3.4.24.7]
  MMP2 (123806069): 72 kDa type IV collagenase [K01398; EC 3.4.24.24]
  MMP9 (123815340): matrix metalloproteinase-9 [K01403; EC 3.4.24.35]
  CDK4 (123812897): cyclin-dependent kinase 4 [K02089; EC 2.7.11.22]
  HRAS (123807317): GTPase HRas isoform X1 [K02833]
  EGF (123806865): pro-epidermal growth factor isoform X1 [K04357]
  EGFR (123811124): epidermal growth factor receptor isoform X1 [K04361; EC 2.7.10.1]
  BRAF (123829653): serine/threonine-protein kinase B-raf isoform X1 [K04365; EC 2.7.11.1]
  RAF1 (123814364): RAF proto-oncogene serine/threonine-protein kinase isoform X1 [K04366; EC 2.7.11.1]
  MAP2K1 (123808110): dual specificity mitogen-activated protein kinase kinase 1 isoform X1 [K04368; EC 2.7.12.2]
  MAP2K2 (123813640): dual specificity mitogen-activated protein kinase kinase 2 [K04369; EC 2.7.12.2]
  MAPK1 (123806569): mitogen-activated protein kinase 1 [K04371; EC 2.7.11.24]
  MAPK3 (123825523): mitogen-activated protein kinase 3 [K04371; EC 2.7.11.24]
  MYC (123833339): myc proto-oncogene protein [K04377]
  RPS6KA5 (123808550): ribosomal protein S6 kinase alpha-5 [K04445; EC 2.7.11.1]
  TP53 (123809443): cellular tumor antigen p53 [K04451]
  CCND1 (123829562): G1/S-specific cyclin-D1 [K04503]
  ERBB2 (123816974): receptor tyrosine-protein kinase erbB-2 [K05083; EC 2.7.10.1]
  FGFR3 (123815667): fibroblast growth factor receptor 3 isoform X1 [K05094; EC 2.7.10.1]
  VEGFA (123821417): vascular endothelial growth factor A [K05448]
  CDH1 (123805903): cadherin-1 [K05689]
  SRC (123814829): proto-oncogene tyrosine-protein kinase Src isoform X1 [K05704; EC 2.7.10.2]
  RB1 (123818741): retinoblastoma-associated protein [K06618]
  E2F3 (123824076): transcription factor E2F3 isoform X1 [K06620]
  123820004: cyclin-dependent kinase inhibitor 2A [K06621]
  CDKN1A (123822234): cyclin-dependent kinase inhibitor 1 [K06625]
  MDM2 (123813040): E3 ubiquitin-protein ligase Mdm2 isoform X1 [K06643; EC 2.3.2.27]
  KRAS (123812406): GTPase KRas isoform X1 [K07827]
  NRAS (123804414): GTPase NRas [K07828]
  HBEGF (123806596): proheparin-binding EGF-like growth factor isoform X1 [K08523]
  DAPK2 (123808815): death-associated protein kinase 2 isoform X1 [K08803; EC 2.7.11.1]
  DAPK3 (123814053): death-associated protein kinase 3 isoform X1 [K08803; EC 2.7.11.1]
  DAPK1 (123819758): death-associated protein kinase 1 isoform X1 [K08803; EC 2.7.11.1]
  ARAF (123832643): serine/threonine-protein kinase A-Raf isoform X1 [K08845; EC 2.7.11.1]
  E2F2 (123832315): transcription factor E2F2 [K09389]
  RASSF1 (123830614): ras association domain-containing protein 1 isoform X1 [K09850]
  CXCL8 (123831231): interleukin-8 [K10030]
  123831253: C-X-C motif chemokine 15-like [K10030]
  THBS1 (123808233): thrombospondin-1 [K16857]
  E2F1 (123815031): transcription factor E2F1 [K17454]
  UPK3A (123816187): uroplakin-3a [K19520]

Name of this pathway: Bladder cancer - Phyllostomus hastatus (greater spear-nosed bat)
KEGG pathway phas05219
Class: Human Diseases > Cancer: specific types
